Organism: Haloferax massiliensis. Proteins placed by automatic annotation (unreviewed entries).

Sub-pathway: carbamoyl phosphate from bicarbonate
Step 1 of 1: carbamoyl-phosphate synthase (glutamine-hydrolyzing) (EC 6.3.5.5). Genes: carA (BN996_03645, A0A0D6JW85)
  hydrogencarbonate + L-glutamine + 2 ATP + H2O = carbamoyl phosphate + L-glutamate + 2 ADP + phosphate + 2 H(+) [RHEA:18633]
  L-glutamine + H2O = L-glutamate + NH4(+) [RHEA:15889]
Step 1 of 1: carbamoyl-phosphate synthase (glutamine-hydrolyzing) (EC 6.3.5.5); carbamoyl-phosphate synthase (ammonia) (EC 6.3.4.16). Genes: carB (BN996_03799, A0A0D6JWM9)
  hydrogencarbonate + L-glutamine + 2 ATP + H2O = carbamoyl phosphate + L-glutamate + 2 ADP + phosphate + 2 H(+) [RHEA:18633]
  hydrogencarbonate + NH4(+) + 2 ATP = carbamoyl phosphate + 2 ADP + phosphate + 2 H(+) [RHEA:18029]

Sub-pathway: L-arginine from L-ornithine and carbamoyl phosphate
Step 2 of 3: argininosuccinate synthase (EC 6.3.4.5). Genes: argG (BN996_00673, A0A0D6JMU2)
  L-citrulline + L-aspartate + ATP = 2-(N(omega)-L-arginino)succinate + AMP + diphosphate + H(+) [RHEA:10932]
Step 3 of 3: argininosuccinate lyase (EC 4.3.2.1). Genes: argH1 (BN996_00672, A0A0D6JNN8)
  2-(N(omega)-L-arginino)succinate = fumarate + L-arginine [RHEA:24020]

Not placed at a step:
Member: [amino-group carrier protein]-6-phospho-L-2-aminoadipate reductase (EC 1.2.1.103); [amino-group carrier protein]-5-phospho-L-glutamate reductase (EC 1.2.1.106). Genes: argC2 (BN996_00669, A0A0D6JMS8)
  [amino-group carrier protein]-C-terminal-N-(1-carboxy-5-oxopentan-1-yl)-L-glutamine + phosphate + NADP(+) = [amino-group carrier protein]-C-terminal-N-(1-carboxy-5-phosphooxy-5-oxopentan-1-yl)-L-glutamine + NADPH + H(+) [RHEA:41948]
  [amino-group carrier protein]-C-terminal-gamma-(L-glutamyl-5-semialdehyde)-L-glutamate + phosphate + NADP(+) = [amino-group carrier protein]-C-terminal-gamma-(5-phospho-L-glutamyl)-L-glutamate + NADPH + H(+) [RHEA:52668]
Member: [amino group carrier protein]-lysine hydrolase (EC 3.5.1.130); [amino group carrier protein]-ornithine hydrolase (EC 3.5.1.132). Genes: dapE_1 (BN996_00666, A0A0D6JMV5)
  [amino-group carrier protein]-C-terminal-gamma-(L-lysyl)-L-glutamate + H2O = [amino-group carrier protein]-C-terminal-L-glutamate + L-lysine [RHEA:48684]
  [amino-group carrier protein]-C-terminal-gamma-(L-ornithyl)-L-glutamate + H2O = [amino-group carrier protein]-C-terminal-L-glutamate + L-ornithine [RHEA:52676]
Member: [amino-group carrier protein]-L-glutamate 6-kinase (EC 2.7.2.19); [amino-group carrier protein]-L-2-aminoadipate 6-kinase (EC 2.7.2.17). Genes: argB_1 (BN996_00668, A0A0D6JMT7)
  [amino-group carrier protein]-C-terminal-gamma-(L-glutamyl)-L-glutamate + ATP = [amino-group carrier protein]-C-terminal-gamma-(5-phospho-L-glutamyl)-L-glutamate + ADP [RHEA:52632]
  [amino-group carrier protein]-C-terminal-N-(1,4-dicarboxybutan-1-yl)-L-glutamine + ATP = [amino-group carrier protein]-C-terminal-N-(1-carboxy-5-phosphooxy-5-oxopentan-1-yl)-L-glutamine + ADP [RHEA:41944]
Member: [amino-group carrier protein]-gamma-(L-ornithyl)-L-glutamate aminotransferase (EC 2.6.1.124); [amino group carrier protein]-gamma-(L-lysyl)-L-glutamate aminotransferase (EC 2.6.1.118). Genes: argD_1 (BN996_00667, A0A0D6JNN3)
  [amino-group carrier protein]-C-terminal-gamma-(L-ornithyl)-L-glutamate + 2-oxoglutarate = [amino-group carrier protein]-C-terminal-gamma-(L-glutamyl-5-semialdehyde)-L-glutamate + L-glutamate [RHEA:52672]
  [amino-group carrier protein]-C-terminal-gamma-(L-lysyl)-L-glutamate + 2-oxoglutarate = [amino-group carrier protein]-C-terminal-N-(1-carboxy-5-oxopentan-1-yl)-L-glutamine + L-glutamate [RHEA:41952]

Pathway: L-arginine biosynthesis (amino-acid biosynthesis) in Haloferax massiliensis.
